Pentose phosphate pathway in Brachybacterium endophyticum

Class: Carbohydrate degradation. Proteins placed by automatic annotation (unreviewed entries).

Sub-pathway: D-glyceraldehyde 3-phosphate and beta-D-fructose 6-phosphate from D-ribose 5-phosphate and D-xylulose 5-phosphate (non-oxidative stage)
Step 2 of 3: transaldolase (EC 2.2.1.2). Genes: tal (DEO23_11190, A0A2U2RIU3)
  D-sedoheptulose 7-phosphate + D-glyceraldehyde 3-phosphate = D-erythrose 4-phosphate + beta-D-fructose 6-phosphate [RHEA:17053]

Sub-pathway: D-ribulose 5-phosphate from D-glucose 6-phosphate (oxidative stage)
Step 1 of 3: glucose-6-phosphate dehydrogenase (NADP(+)) (EC 1.1.1.49); glucose-6-phosphate dehydrogenase [NAD(P)(+)] (EC 1.1.1.363). Genes: zwf (DEO23_11195, A0A2U2RIQ0)
  D-glucose 6-phosphate + NADP(+) = 6-phospho-D-glucono-1,5-lactone + NADPH + H(+) [RHEA:15841]
Step 2 of 3: 6-phosphogluconolactonase (EC 3.1.1.31). Genes: pgl (DEO23_11200, A0A2U2RIQ9)
  6-phospho-D-glucono-1,5-lactone + H2O = 6-phospho-D-gluconate + H(+) [RHEA:12556]
Step 3 of 3: phosphogluconate dehydrogenase (NADP(+)-dependent, decarboxylating) (EC 1.1.1.44). Genes: DEO23_03265 (A0A2U2RP63)
  6-phospho-D-gluconate + NADP(+) = D-ribulose 5-phosphate + CO2 + NADPH [RHEA:10116]
